Organism: Oryza sativa Kitaake
Source: MapMan bin assignment (PLAZA 5.0)

Genes assigned to this bin (2):
- OsKitaake06g025300
- OsKitaake03g042500

MapMan bin: Cytoskeleton organisation > microtubular network > Kinesin microtubule-based motor protein activities > motor protein (Kinesin-U)
Identifier: 20.1.3.13
Parent bin: Cytoskeleton organisation > microtubular network > Kinesin microtubule-based motor protein activities
